Thiamine metabolism in Anaerococcus prevotii ACS 065 V Col13
Subsystem of AGORA2 Anaerococcus prevotii ACS 065 V Col13, a genome-scale metabolic model of Anaerococcus prevotii ACS 065 V Col13, version 2.01. It holds 12 reactions and 20 genes.

1. 4-amino-5-hydroxymethyl-2-methylpyrimidine synthetase (AHMMPS)
   5-amino-1-(5-phospho-D-ribosyl)imidazole + Water -> 4-Amino-5-hydroxymethyl-2-methylpyrimidine + glycolaldehyde + 0.5 O2 + hydrogenphosphate  (cytosol)
   Genes: HMPREF9290_RS01565

2. hydroxymethylpyrimidine kinase (ATP) (HMPK1), EC 2.7.1.49
   4-Amino-5-hydroxymethyl-2-methylpyrimidine + ATP -> 4-Amino-2-methyl-5-phosphomethylpyrimidine + ADP + proton  (cytosol)
   Genes: HMPREF9290_RS03945

3. phosphomethylpyrimidine kinase (PMPK), EC 2.7.4.7
   4-Amino-2-methyl-5-phosphomethylpyrimidine + ATP -> 2-Methyl-4-amino-5-hydroxymethylpyrimidine diphosphate + ADP  (cytosol)
   Genes: 879305.3.787_18.peg

4. Thiamine-phosphate diphosphorylase (TMPPP_1)
   2-Methyl-4-amino-5-hydroxymethylpyrimidine diphosphate + 4-Methyl-5-[2-(phosphonooxy)ethyl]-1,3-thiazole-2-carboxylate + 2 proton <-> Carbon dioxide + Diphosphate + Thiamin monophosphate  (cytosol)
   Genes: 879305.3.732_5.peg or 879305.3.733_5.peg

5. 4-amino-2-methyl-5-phosphomethylpyrimidine synthetase (AMPMS2)
   5-amino-1-(5-phospho-D-ribosyl)imidazole + Water + Nicotinamide adenine dinucleotide -> 4-Amino-2-methyl-5-phosphomethylpyrimidine + 2 Formate + 3 proton + Nicotinamide adenine dinucleotide - reduced  (cytosol)

6. 4-amino-2-methyl-5-phosphomethylpyrimidine synthetase (AMPMS3)
   5-amino-1-(5-phospho-D-ribosyl)imidazole + S-Adenosyl-L-methionine -> 4-Amino-2-methyl-5-phosphomethylpyrimidine + carbon monoxide + 5-Deoxyadenosine + Formate + 2 proton + L-methionine  (cytosol)
   Genes: 879305.3.310_16.peg

7. tRNA uracil 4-sulfurtransferase (THII)
   Adenylyl-[ThiS protein] + S-sulfanylcysteine-[IscS protein] + Nicotinamide adenine dinucleotide phosphate - reduced <-> AMP + HS-[IscS protein] + Nicotinamide adenine dinucleotide phosphate + Thiocarboxy-[ThiS protein]  (cytosol)
   Genes: 879305.3.381_15.peg

8. Thiazole synthase (DXYTST)
   1-deoxy-D-xylulose 5-phosphate + Iminoglycine + Thiocarboxy-[ThiS protein] <-> 2-[(2R,5Z)-2-Carboxy-4-methylthiazol-5(2H)-ylidene]ethyl phosphate + 2 Water + proton + [ThiS protein]  (cytosol)
   Genes: 879305.3.737.peg

9. thiazole phosphate synthesis (THZPSN)
   ATP + L-cysteine + 1-deoxy-D-xylulose 5-phosphate + L-tyrosine -> 4-Hydroxy-benzyl alcohol + 4-Methyl-5-(2-phosphoethyl)-thiazole + L-alanine + AMP + Carbon dioxide + Water + proton + Diphosphate  (cytosol)
   Genes: unknown gene and HMPREF9290_RS03690 and HMPREF9290_RS03685 and unknown gene and (WP_004834256.1 or WP_004834696.1 or HMPREF9290_RS03325 or HMPREF9290_RS01920) and HMPREF9290_RS03695

10. Thiamin Pyrophosphokinase (Ec 2.7.6.2) (TMDPK)
   ATP + Thiamin -> AMP + proton + Thiamine diphosphate  (cytosol)
   Genes: HMPREF9290_RS00970

11. thiaminase (TMN), EC 3.5.99.2
   Water + Thiamin -> 4-Amino-5-hydroxymethyl-2-methylpyrimidine + 4-Methyl-5-(2-hydroxyethyl)-thiazole + proton  (cytosol)
   Genes: WP_004834637.1 or HMPREF9290_RS03805

12. hydroxyethylthiazole kinase (HETZK), EC 2.7.1.50
   4-Methyl-5-(2-hydroxyethyl)-thiazole + ATP -> 4-Methyl-5-(2-phosphoethyl)-thiazole + ADP + proton  (cytosol)
   Genes: HMPREF9290_RS03670 or WP_004834660.1

Genes: HMPREF9290_RS01565, 879305.3.310_16.peg, 879305.3.737.peg, HMPREF9290_RS03670, WP_004834660.1, HMPREF9290_RS03945, 879305.3.787_18.peg, 879305.3.381_15.peg, HMPREF9290_RS03690, HMPREF9290_RS03685, WP_004834256.1, WP_004834696.1, HMPREF9290_RS03325, HMPREF9290_RS01920, HMPREF9290_RS03695, HMPREF9290_RS00970, WP_004834637.1, HMPREF9290_RS03805, 879305.3.732_5.peg, 879305.3.733_5.peg